Glycerolipid metabolism - Vreelandella aquamarina Althf1
KEGG pathway haxi00561
Organism: Vreelandella aquamarina Althf1 (Prokaryotes > Bacteria > other Gammaproteobacteria > Vreelandella)
Derived from the reference map by orthology, which does not show that the pathway is active here.
Class: Metabolism > Lipid metabolism

Reactions:
  1-Acyl-sn-glycerol 3-phosphate => Phosphatidate. Phosphatidate + CoA <=> 1-Acyl-sn-glycerol 3-phosphate + Acyl-CoA (R02241, EC 2.3.1.51). Catalysed by 1-acyl-sn-glycerol-3-phosphate acyltransferase: HAALTHF_02300n, lptA (HAALTHF_06730n).
  Glycerol => sn-Glycerol 3-phosphate. ATP + Glycerol <=> ADP + sn-Glycerol 3-phosphate (R00847, EC 2.7.1.30). Catalysed by glycerol kinase: HAALTHF_24470n, HAALTHF_24480n, glpK1 (HAALTHF_40370n).
  Acyl phosphate + sn-Glycerol 3-phosphate => 1-Acyl-sn-glycerol 3-phosphate. Acyl phosphate + sn-Glycerol 3-phosphate <=> 1-Acyl-sn-glycerol 3-phosphate + Orthophosphate (R12241, EC 2.3.1.275). Catalysed by acyl phosphate:glycerol-3-phosphate acyltransferase: HAALTHF_22610n.
  1,2-Diacyl-sn-glycerol => Phosphatidate. ATP + 1,2-Diacyl-sn-glycerol <=> ADP + Phosphatidate (R02240, EC 2.7.1.107). Catalysed by diacylglycerol kinase (ATP): dgkA (HAALTHF_18930n).
  D-Glyceraldehyde <=> D-Glycerate. D-Glyceraldehyde + NAD+ + H2O <=> D-Glycerate + NADH + H+ (R01752, EC 1.2.1.3). Catalysed by aldehyde dehydrogenase (NAD+): HAALTHF_10860n, HAALTHF_14970n, HAALTHF_15720n, HAALTHF_22210n, HAALTHF_40170n.
  D-Glycerate => 2-Phospho-D-glycerate. D-Glycerate + ATP <=> 2-Phospho-D-glycerate + ADP (R08572, EC 2.7.1.165). Catalysed by glycerate 2-kinase: glxK (HAALTHF_18670n).
  Glycerol <=> D-Glyceraldehyde. Glycerol + NADP+ <=> D-Glyceraldehyde + NADPH + H+ (R01041, EC 1.1.1.2). Catalysed by alcohol dehydrogenase (NADP+): HAALTHF_25720n.
  Acyl-[acyl-carrier protein] => Acyl phosphate. Acyl-[acyl-carrier protein] + Orthophosphate <=> Acyl phosphate + Acyl-carrier protein (R12240, EC 2.3.1.274). Catalysed by phosphate acyltransferase: HAALTHF_33070n.
